Biosynthesis of various plant secondary metabolites - Hymenobacter latericius
KEGG pathway hyq00999
Organism: Hymenobacter latericius (Prokaryotes > Bacteria > Bacteroidota > Hymenobacter)
Derived from the reference map by orthology, which does not show that the pathway is active here.
Only part of this genome's gene assignments is listed here.
Class: Metabolism > Biosynthesis of other secondary metabolites

[Reactions]
  L-Methionine => S-Adenosyl-L-methionine. Orthophosphate + Diphosphate + S-Adenosyl-L-methionine <=> ATP + L-Methionine + H2O (R00177, EC 2.5.1.6). Catalysed by S-adenosylmethionine synthetase: metK (OIS50_17410).
